Propanoate degradation in Kosakonia cowanii JCM 10956 = DSM 18146

Class: Organic acid metabolism. Proteins placed by automatic annotation (unreviewed entries).

Member: aconitate hydratase (EC 4.2.1.3); 2-methylisocitrate dehydratase (EC 4.2.1.99). Genes: BWI95_01700 (A0A807L878)
  citrate = D-threo-isocitrate [RHEA:10336]
  (2S,3R)-3-hydroxybutane-1,2,3-tricarboxylate = 2-methyl-cis-aconitate + H2O [RHEA:17941]
